RNA biosynthesis > RNA polymerase I-dependent transcription > transcription initiation factor (BRP1)
Daucus carota, MapMan bin assignment (PLAZA 5.0)

Identifier: 15.2.2
Parent bin: RNA biosynthesis > RNA polymerase I-dependent transcription

Genes assigned to this bin (1):
- DCAR_017258
